A KEGG organism pathway
Organism: Pan paniscus (bonobo) (Eukaryotes > Animals > Mammals > Primates)
Genes are placed on KEGG's reference pathway by orthology. The organism may not use every step.

Reaction sequence 1:
1) Lactosylceramide => GM3. CMP-N-acetylneuraminate + Lactosylceramide <=> CMP + GM3 (R05937, EC 2.4.3.9). Catalysed by lactosylceramide alpha-2,3-sialyltransferase (sialyltransferase 9): ST3GAL5 (100974771).
2) GM3 => GD3. CMP-N-acetylneuraminate + GM3 <=> CMP + GD3 (R05940, EC 2.4.3.8). Catalysed by alpha-N-acetylneuraminate alpha-2,8-sialyltransferase (sialyltransferase 8A): ST8SIA1 (100970748).
3) GD3 => GT3. CMP-N-acetylneuraminate + GD3 <=> CMP + GT3 (R05947, EC 2.4.3.8). Catalysed by alpha-N-acetyl-neuraminate alpha-2,8-sialyltransferase (sialyltransferase 8E): ST8SIA5 (100995504); alpha-N-acetylneuraminate alpha-2,8-sialyltransferase (sialyltransferase 8A): ST8SIA1.

Further reactions:
  Lactosylceramide => GA2. UDP-N-acetyl-D-galactosamine + Lactosylceramide <=> UDP + GA2 (R05938, EC 2.4.1.92). Catalysed by (N-Acetylneuraminyl)-galactosylglucosylceramide N-acetylgalactosaminyltransferase: B4GALNT1 (100977739).
  GA2 => Asialo-GM1. UDP-D-galactose + GA2 <=> UDP + Asialo-GM1 (R05956, EC 2.4.1.62). Catalysed by ganglioside galactosyltransferase: B3GALT4 (100990558).
  Asialo-GM1 => GM1b. CMP-N-acetylneuraminate + Asialo-GM1 <=> CMP + GM1b (R05957, EC 2.4.3.2). Catalysed by beta-galactoside alpha-2,3-sialyltransferase (sialyltransferase 4A): ST3GAL1 (100987531); beta-galactoside alpha-2,3-sialyltransferase (sialyltransferase 4B): ST3GAL2 (100981168).
  GM1b => GD1c. CMP-N-acetylneuraminate + GM1b <=> CMP + GD1c (R05958). Catalysed by alpha-N-acetyl-neuraminate alpha-2,8-sialyltransferase (sialyltransferase 8E): ST8SIA5.
  GM1b => GD1a. CMP-N-acetylneuraminate + GM1b <=> CMP + GD1a (R05959, EC 2.4.3.7). Catalysed by N-acetylgalactosaminide alpha-2,6-sialyltransferase (sialyltransferase 7C): ST6GALNAC3 (100985483); N-acetylgalactosaminide alpha-2,6-sialyltransferase (sialyltransferase 7D): ST6GALNAC4 (100995780); N-acetylgalactosaminide alpha-2,6-sialyltransferase (sialyltransferase 7E): ST6GALNAC5 (100984149); N-acetylgalactosaminide alpha-2,6-sialyltransferase (sialyltransferase 7F): ST6GALNAC6 (100995094).
  GM3 => GM2. UDP-N-acetyl-D-galactosamine + GM3 <=> UDP + GM2 (R05939, EC 2.4.1.92). Catalysed by (N-Acetylneuraminyl)-galactosylglucosylceramide N-acetylgalactosaminyltransferase: B4GALNT1.
  GM2 => GM1. UDP-D-galactose + GM2 <=> UDP + GM1 (R05941, EC 2.4.1.62). Catalysed by ganglioside galactosyltransferase: B3GALT4.
  GM1 => GD1a. CMP-N-acetylneuraminate + GM1 <=> CMP + GD1a (R05942, EC 2.4.3.2). Catalysed by beta-galactoside alpha-2,3-sialyltransferase (sialyltransferase 4A): ST3GAL1; beta-galactoside alpha-2,3-sialyltransferase (sialyltransferase 4B): ST3GAL2.
  GD1a => GT1a. CMP-N-acetylneuraminate + GD1a <=> CMP + GT1a (R05943, EC 2.4.3.-). Catalysed by alpha-N-acetyl-neuraminate alpha-2,8-sialyltransferase (sialyltransferase 8E): ST8SIA5.
  GD1a => GT1aalpha. CMP-N-acetylneuraminate + GD1a <=> CMP + GT1aalpha (R05945). Catalysed by N-acetylgalactosaminide alpha-2,6-sialyltransferase (sialyltransferase 7F): ST6GALNAC6.
  GM1 => GM2. GM1 + H2O <=> GM2 + D-Galactose (R06010, EC 3.2.1.23). Catalysed by beta-galactosidase: GLB1 (100978745).
  GM2 => GM3. GM2 + H2O <=> GM3 + N-Acetyl-D-galactosamine (R06004, EC 3.2.1.52). Catalysed by hexosaminidase: HEXB (100993177).
  GD3 => GD2. UDP-N-acetyl-D-galactosamine + GD3 <=> UDP + GD2 (R05946, EC 2.4.1.92). Catalysed by (N-Acetylneuraminyl)-galactosylglucosylceramide N-acetylgalactosaminyltransferase: B4GALNT1.
  GD2 => GD1b. UDP-D-galactose + GD2 <=> UDP + GD1b (R05948, EC 2.4.1.62). Catalysed by ganglioside galactosyltransferase: B3GALT4.
  GD1b => GT1b. CMP-N-acetylneuraminate + GD1b <=> CMP + GT1b (R05949, EC 2.4.3.2). Catalysed by beta-galactoside alpha-2,3-sialyltransferase (sialyltransferase 4A): ST3GAL1; beta-galactoside alpha-2,3-sialyltransferase (sialyltransferase 4B): ST3GAL2.
  GT1b => GQ1b. CMP-N-acetylneuraminate + GT1b <=> CMP + GQ1b (R05950, EC 2.4.99.-). Catalysed by alpha-N-acetyl-neuraminate alpha-2,8-sialyltransferase (sialyltransferase 8E): ST8SIA5.
  GT1b => GQ1balpha. CMP-N-acetylneuraminate + GT1b <=> CMP + GQ1balpha (R05951). Catalysed by N-acetylgalactosaminide alpha-2,6-sialyltransferase (sialyltransferase 7F): ST6GALNAC6.
  GT3 => GT2. UDP-N-acetyl-D-galactosamine + GT3 <=> UDP + GT2 (R05952, EC 2.4.1.92). Catalysed by (N-Acetylneuraminyl)-galactosylglucosylceramide N-acetylgalactosaminyltransferase: B4GALNT1.
  GT2 => GT1c. UDP-D-galactose + GT2 <=> UDP + GT1c (R05953, EC 2.4.1.62). Catalysed by ganglioside galactosyltransferase: B3GALT4.

Other genes on the map:
  SLC33A1 (100983231): acetyl-coenzyme A transporter 1 isoform X1 [K03372; EC 2.3.1.-]

The pathway described above: Glycosphingolipid biosynthesis - ganglio series - Pan paniscus (bonobo)
KEGG pathway pps00604
Class: Metabolism > Glycan biosynthesis and metabolism

Modules complete in this genome:
  Glycosphingolipid biosynthesis, ganglio series, LacCer => GT3 (M00069)
